Bacterial chemotaxis - Natronomonas moolapensis
KEGG pathway nmo02030
Organism: Natronomonas moolapensis (Prokaryotes > Archaea > Methanobacteriota > Natronomonas)
Genes are placed on KEGG's reference pathway by orthology. The organism may not use every step.
Class: Cellular Processes > Cell motility

## Interactions and regulation (reference wiring, genes placed by orthology)
- cheA activates cheY1/cheY2 and cheB by phosphorylation.
- cheB activates and inhibits htr28 group (htr28, htr1T, htr40, mpcT, htr8a, htr41, htr8b) by demethylation.
- htr28 group activates the complex of cheW + cheA.
- cheY1/cheY2 dissociates from cheC2/cheC1.
- cheC2/cheC1 binds cheD.
- cheD activates htr28 group.
- cheR activates and inhibits htr28 group by methylation.

## Genes
- htr28 (Nmlp_1466): transducer protein Htr28 [K03406]
- htr1T (Nmlp_1620): sensory rhodopsin I transducer transmembrane region [K03406]
- htr40 (Nmlp_2085): transducer protein Htr40 [K03406]
- mpcT (Nmlp_2992): transducer protein MpcT [K03406]
- htr8a (Nmlp_3351): transducer protein Htr8 [K03406]
- htr41 (Nmlp_3558): transducer protein Htr41 [K03406]
- htr8b (Nmlp_3615): transducer protein Htr8 [K03406]
- cheA (Nmlp_2689): taxis sensor histidine kinase CheA [K03407; EC 2.7.13.3]
- cheW (Nmlp_2419): purine-binding taxis protein CheW [K03408]
- cheY1 (Nmlp_3199): response regulator CheY [K03413]
- cheY2 (Nmlp_3895): response regulator CheY [K03413]
- cheC2 (Nmlp_3160): taxis cluster protein CheC [K03410]
- cheC1 (Nmlp_3198): taxis cluster protein CheC [K03410]
- cheB (Nmlp_2688): protein-glutamate methylesterase CheB [K03412; EC 3.1.1.61, 3.5.1.44]
- cheD (Nmlp_3197): taxis cluster protein CheD [K03411; EC 3.5.1.44]
- cheR (Nmlp_2690): protein-glutamate O-methyltransferase CheR [K00575; EC 2.1.1.80]
